Hyaluronan biosynthesis in Nothoprocta perdicaria

Class: Glycan biosynthesis. Proteins placed by automatic annotation (unreviewed entries).

Member: hyaluronan synthase (EC 2.4.1.212). Genes: HAS2 (A0A8C7EAH7)
  N-acetyl-beta-D-glucosaminyl-(1->4)-[hyaluronan](n) + UDP-alpha-D-glucuronate = [hyaluronan](n+1) + UDP + H(+) [RHEA:12528]
  [hyaluronan](n) + UDP-N-acetyl-alpha-D-glucosamine = N-acetyl-beta-D-glucosaminyl-(1->4)-[hyaluronan](n) + UDP + H(+) [RHEA:20465]
